S-adenosylmethioninamine biosynthesis in Domibacillus mangrovi

Class: Amine and polyamine biosynthesis. Proteins placed by automatic annotation (unreviewed entries).

Sub-pathway: S-adenosylmethioninamine from S-adenosyl-L-methionine
Step 1 of 1: adenosylmethionine decarboxylase (EC 4.1.1.50). Genes: speD (BLL40_03125, A0A1Q5P6K9), speH (BLL40_02505, A0A1Q5P804)
  S-adenosyl-L-methionine + H(+) = S-adenosyl 3-(methylsulfanyl)propylamine + CO2 [RHEA:15981]
